A KEGG organism pathway
Organism: Thermoanaerobacter wiegelii (Prokaryotes > Bacteria > Clostridia > Thermoanaerobacter)
Genes are placed on KEGG's reference pathway by orthology. The organism may not use every step.

Reactions:
  L-Aspartate => 4-Phospho-L-aspartate. ATP + L-Aspartate <=> ADP + 4-Phospho-L-aspartate (R00480, EC 2.7.2.4). Catalysed by aspartate kinase: Thewi_1338.
  Pyruvate + L-Aspartate 4-semialdehyde => (2S,4S)-4-Hydroxy-2,3,4,5-tetrahydrodipicolinate. L-Aspartate 4-semialdehyde + Pyruvate <=> (2S,4S)-4-Hydroxy-2,3,4,5-tetrahydrodipicolinate + H2O (R10147, EC 4.3.3.7). Catalysed by 4-hydroxy-tetrahydrodipicolinate synthase: Thewi_0370, Thewi_0916.
  (2S,4S)-4-Hydroxy-2,3,4,5-tetrahydrodipicolinate => 2,3,4,5-Tetrahydrodipicolinate. 2,3,4,5-Tetrahydrodipicolinate + NAD+ + H2O <=> (2S,4S)-4-Hydroxy-2,3,4,5-tetrahydrodipicolinate + NADH + H+ (R04198, EC 1.17.1.8). Catalysed by 4-hydroxy-tetrahydrodipicolinate reductase: Thewi_0915.
  (2S,4S)-4-Hydroxy-2,3,4,5-tetrahydrodipicolinate => 2,3,4,5-Tetrahydrodipicolinate. 2,3,4,5-Tetrahydrodipicolinate + NADP+ + H2O <=> (2S,4S)-4-Hydroxy-2,3,4,5-tetrahydrodipicolinate + NADPH + H+ (R04199, EC 1.17.1.8). Catalysed by 4-hydroxy-tetrahydrodipicolinate reductase: Thewi_0915.

Other genes on the map:
  Thewi_0917: aspartate-semialdehyde dehydrogenase [K00133; EC 1.2.1.11]

This pathway is Monobactam biosynthesis - Thermoanaerobacter wiegelii.
KEGG pathway twi00261
Class: Metabolism > Biosynthesis of other secondary metabolites
